One subsystem of AGORA2 Brachyspira aalborgi PC3714II, a genome-scale metabolic model of Brachyspira aalborgi PC3714II, version 2.01: 5 reactions and 6 genes.

1. Alanine Racemase, EC 5.1.1.1
   L-alanine ⇌ D-alanine  (cytosol)
   Genes: Brachyspira_aalborgi_PC3714II__.RAST.CDS.23

2. D-alanine--D-alanine ligase (EC 6.3.2.4)
   2 D-alanine + ATP → ADP + D-Alanyl-D-alanine + H+ + phosphate  (cytosol)

3. Argininosuccinate Synthase, EC 6.3.4.5
   L-aspartate + ATP + L-citrulline → AMP + N(omega)-(L-Arginino)succinate + H+ + Diphosphate  (cytosol)
   Genes: Brachyspira_aalborgi_PC3714II__.RAST.CDS.271

4. Argininosuccinate Lyase, EC 4.3.2.1
   N(omega)-(L-Arginino)succinate ⇌ L-arginine + Fumarate  (cytosol)
   Genes: Brachyspira_aalborgi_PC3714II__.RAST.CDS.270

5. Aspartate Transaminase, EC 2.6.1.1
   2-Oxoglutarate + L-aspartate ⇌ L-glutamate + Oxaloacetate  (cytosol)
   Genes: Brachyspira_aalborgi_PC3714II__.RAST.CDS.619 or Brachyspira_aalborgi_PC3714II__.RAST.CDS.299 or Brachyspira_aalborgi_PC3714II__.RAST.CDS.856

Genes: Brachyspira_aalborgi_PC3714II__.RAST.CDS.23, Brachyspira_aalborgi_PC3714II__.RAST.CDS.270, Brachyspira_aalborgi_PC3714II__.RAST.CDS.271, Brachyspira_aalborgi_PC3714II__.RAST.CDS.619, Brachyspira_aalborgi_PC3714II__.RAST.CDS.299, Brachyspira_aalborgi_PC3714II__.RAST.CDS.856

Subsystem: Alanine and aspartate metabolism